L-serine biosynthesis in Maribellus luteus

Class: Amino-acid biosynthesis. Proteins placed by automatic annotation (unreviewed entries).

Sub-pathway: L-serine from 3-phospho-D-glycerate
Step 2 of 3: phosphoserine transaminase (EC 2.6.1.52). Genes: serC (D1614_20490, A0A399SS24)
  O-phospho-L-serine + 2-oxoglutarate = 3-phosphooxypyruvate + L-glutamate [RHEA:14329]
  4-(phosphooxy)-L-threonine + 2-oxoglutarate = (R)-3-hydroxy-2-oxo-4-phosphooxybutanoate + L-glutamate [RHEA:16573]
